Organism: Mariniphaga anaerophila. Proteins placed by automatic annotation (unreviewed entries).

Member: tRNA (guanine(46)-N(7))-methyltransferase (EC 2.1.1.33). Genes: trmB (SAMN05444274_106218, A0A1M5CQ64)
  guanosine(46) in tRNA + S-adenosyl-L-methionine = N(7)-methylguanosine(46) in tRNA + S-adenosyl-L-homocysteine [RHEA:42708]

Pathway: N(7)-methylguanine-tRNA biosynthesis (trna modification) in Mariniphaga anaerophila.
